MapMan bin: Phytohormone action > strigolactone > biosynthesis > carotenoid isomerase (DWARF27)
Species: Setaria viridis
Database: MapMan bin assignment (PLAZA 5.0)
Identifier: 11.9.1.1
Parent bin: Phytohormone action > strigolactone > biosynthesis

Genes assigned to this bin (1):
- LOC117867125 (beta-carotene isomerase D27, chloroplastic)
